L-tyrosine biosynthesis in Metabacillus idriensis

Class: Amino-acid biosynthesis. Proteins placed by automatic annotation (unreviewed entries).

Sub-pathway: (4-hydroxyphenyl)pyruvate from prephenate (NAD(+) route)
Step 1 of 1: prephenate dehydrogenase (EC 1.3.1.12). Genes: GJU41_17240 (A0A6I2MBT0)
  prephenate + NAD(+) = 3-(4-hydroxyphenyl)pyruvate + CO2 + NADH [RHEA:13869]
